Organism: Mus musculus (translated from human by orthology)

Regulation collected from pathway and interaction resources:
Ar (Androgen receptor) regulates transcription of [this gene product] [HTRIdb; PMID 20610535]
Binding partners, no direction known: Cryab [BioGRID, HINT, Lit-BM-17; PMID 34000384, 20587334]

Target: Lbh
Identifier: Q9CX60
Protein name: Protein LBH